PpGpp biosynthesis in Arthrobacter agilis

Class: Purine metabolism. Proteins placed by automatic annotation (unreviewed entries).

Sub-pathway: ppGpp from GTP
Step 1 of 2: GTP diphosphokinase (EC 2.7.6.5). Genes: CVO76_06095 (A0A2L0UJA6)
  GTP + ATP = guanosine 3'-diphosphate 5'-triphosphate + AMP [RHEA:22088]
